Lysine degradation in Empedobacter falsenii
Subsystem of 343874.12 (emmamglass/ProbioticsAndWomensHealth), a genome-scale metabolic model of Empedobacter falsenii. It holds 3 reactions and 2 genes.
The model file names no subsystems; reactions are grouped by the subsystem or pathway that their identifiers have in BiGG, VMH, KEGG or MetaCyc, so a group may be only a fragment of its pathway.
Gene identifiers with a prefix, such as efal:FH779_04340, appear to be sequence matches in KEGG and can belong to other species.

1. glutarate-semialdehyde:NAD+ oxidoreductase (rxn01729_c), EC 1.2.1.20
   5-Oxopentanoate + H2O + NAD <-> Glutarate + NADH + 2 H+  (cytosol)
   Genes: efal:FH779_04340

2. Crotonyl-Coa Reductase (Nad+) (rxn23000_c), EC 1.3.1.44, 1.3.8.1
   NAD + Butyryl-CoA <-> NADH + H+ + Crotonyl-CoA  (cytosol)
   Genes: efal:FH779_03180

3. L-2-Aminoadipate-6-semialdehyde:NADP+ 6-oxidoreductase (rxn02227_c), EC 1.2.1.31
   H2O + NADP + 2-Aminoadipate 6-semialdehyde <-> NADPH + 2 H+ + L-2-Aminoadipate  (cytosol)